IMP biosynthesis via salvage pathway in Butyrivibrio hungatei

Class: Purine metabolism. Proteins placed by automatic annotation (unreviewed entries).

Sub-pathway: IMP from hypoxanthine
Step 1 of 1: hypoxanthine phosphoribosyltransferase (EC 2.4.2.8). Genes: bhn_I2704 (A0A1D9P546), SAMN02910451_02936 (A0A1G5GLP4)
  IMP + diphosphate = hypoxanthine + 5-phospho-alpha-D-ribose 1-diphosphate [RHEA:17973]
  GMP + diphosphate = guanine + 5-phospho-alpha-D-ribose 1-diphosphate [RHEA:25424]
